Pathway: Lysine degradation - Streptomyces mobaraensis
KEGG pathway smob00310
Organism: Streptomyces mobaraensis (Prokaryotes > Bacteria > Actinomycetota > Streptomyces)
Genes are placed on KEGG's reference pathway by orthology. The organism may not use every step.
Only part of this genome's gene assignments is listed here.
Class: Metabolism > Amino acid metabolism

Lysine degradation, bacteria, L-lysine => glutarate => succinate/acetyl-CoA (module M00957, partly present)
1) L-Lysine => 5-Aminopentanamide. L-Lysine + Oxygen <=> 5-Aminopentanamide + CO2 + H2O (R00449, EC 1.13.12.2). Catalysed by lysine 2-monooxygenase: J7W19_04790.
2) 5-Aminopentanamide => 5-Aminopentanoate. 5-Aminopentanamide + H2O <=> 5-Aminopentanoate + Ammonia (R02273, EC 3.5.1.30). Catalysed by 5-aminopentanamidase: J7W19_04795.
3) 5-Aminopentanoate <=> 5-Oxopentanoate. 5-Aminopentanoate + 2-Oxoglutarate <=> 5-Oxopentanoate + L-Glutamate (R02274, EC 2.6.1.48). Catalysed by 4-aminobutyrate aminotransferase / (S)-3-amino-2-methylpropionate transaminase / 5-aminovalerate transaminase: gabT (J7W19_23770).
4) 5-Oxopentanoate <=> Glutarate. 5-Oxopentanoate + NAD+ + H2O <=> Glutarate + NADH + H+ (R02401, EC 1.2.1.20). Catalysed by succinate-semialdehyde dehydrogenase / glutarate-semialdehyde dehydrogenase: J7W19_03540, J7W19_19590.
5) Glutarate + 2-Oxoglutarate => (S)-2-Hydroxyglutarate + Succinate. Reaction R12216.
6) (S)-2-Hydroxyglutarate => 2-Oxoglutarate. (S)-2-Hydroxyglutarate + Quinone <=> 2-Oxoglutarate + Hydroquinone (R12217, EC 1.1.5.13). Catalysed by (S)-2-hydroxyglutarate dehydrogenase: lhgO (J7W19_14840).
7) From the product of step 4: Glutarate => Glutaryl-CoA. Reaction R13035.
8) Glutaryl-CoA => Crotonoyl-CoA. Glutaryl-CoA + Electron-transferring flavoprotein <=> Crotonoyl-CoA + Reduced electron-transferring flavoprotein + CO2 (R02488, EC 1.3.8.6). Catalysed by glutaryl-CoA dehydrogenase: J7W19_06595, J7W19_28335.
9) Crotonoyl-CoA => (S)-3-Hydroxybutanoyl-CoA. (S)-3-Hydroxybutanoyl-CoA <=> Crotonoyl-CoA + H2O (R03026, EC 4.2.1.17). Catalysed by enoyl-CoA hydratase: J7W19_22690, J7W19_27720; 3-hydroxyacyl-CoA dehydrogenase / enoyl-CoA hydratase / 3-hydroxybutyryl-CoA epimerase: J7W19_27095.
10) (S)-3-Hydroxybutanoyl-CoA <=> Acetoacetyl-CoA. (S)-3-Hydroxybutanoyl-CoA + NAD+ <=> Acetoacetyl-CoA + NADH + H+ (R01975, EC 1.1.1.35). Catalysed by 3-hydroxyacyl-CoA dehydrogenase / enoyl-CoA hydratase / 3-hydroxybutyryl-CoA epimerase: J7W19_27095.
11) Acetoacetyl-CoA => Acetyl-CoA. 2 Acetyl-CoA <=> CoA + Acetoacetyl-CoA (R00238, EC 2.3.1.9). Catalysed by acetyl-CoA C-acetyltransferase: J7W19_12535, J7W19_22385, J7W19_27090.

Further reactions
  L-Lysine <=> D-Lysine (R00460, EC 5.1.1.10). Catalysed by amino-acid racemase: J7W19_12465.
  Enzyme N6-(dihydrolipoyl)lysine => Enzyme N6-(lipoyl)lysine. Enzyme N6-(dihydrolipoyl)lysine + NAD+ <=> Enzyme N6-(lipoyl)lysine + NADH + H+ (R07618, EC 1.8.1.4). Catalysed by dihydrolipoyl dehydrogenase: lpdA (J7W19_08655), lpdA (J7W19_25165).
  L-Lysine <=> (3S)-3,6-Diaminohexanoate (R00461, EC 5.4.3.2). Catalysed by lysine 2,3-aminomutase: J7W19_27535.
  4-Trimethylammoniobutanal => 4-Trimethylammoniobutanoate. 4-Trimethylammoniobutanal + NAD+ + H2O <=> 4-Trimethylammoniobutanoate + NADH + H+ (R03283, EC 1.2.1.3). Catalysed by aldehyde dehydrogenase (NAD+): J7W19_06380, J7W19_17925, J7W19_20225.
